One subsystem of AGORA2 Facklamia languida CCUG 37842, a genome-scale metabolic model of Facklamia languida CCUG 37842, version 2.01: 22 reactions and 13 genes.

reaction | equation | compartment | EC | gene rule | PMID
alkaline phosphatase (Dihydroneopterin) | 7,8-dihydroneopterin 3-triphosphate(4-) + 3 H2O => Dihydroneopterin + 2 H+ + 3 phosphate | cytosol | 3.1.3.1 | HMPREF9708_RS00450 | -
dihydroneopterin aldolase | Dihydroneopterin => 2-Amino-4-hydroxy-6-hydroxymethyl-7,8-dihydropteridine + glycolaldehyde | cytosol | 4.1.2.25 | HMPREF9708_RS00375 | -
dihydropteroate synthase | 2-Amino-4-hydroxy-6-hydroxymethyl-7,8-dihydropteridine + 4-Aminobenzoate => Dihydropteroate + H2O | cytosol | 2.5.1.15 | HMPREF9708_RS00380 | -
dihydrofolate synthase | ATP + Dihydropteroate + L-glutamate => ADP + 7,8-Dihydrofolate + H+ + phosphate | cytosol | 6.3.2.12 | (HMPREF9708_RS00665 or HMPREF9708_RS00360) and (HMPREF9708_RS00360 or HMPREF9708_RS00665) | -
dihydrofolate reductase | 7,8-Dihydrofolate + NADP+ <=> Folate + NADPH | cytosol | 1.5.1.3 | HMPREF9708_RS07115 | -
Dihydrofolate Reductase | 7,8-Dihydrofolate + H+ + NADPH <=> NADP+ + 5,6,7,8-Tetrahydrofolate | cytosol | 1.5.1.3 | HMPREF9708_RS07115 | -
TetrahydrofolateL-glutamate gamma-ligase (ADP-forming) | ATP + L-glutamate + 5,6,7,8-Tetrahydrofolate => ADP + H+ + phosphate + Tetrahydrofolyl-[Glu](2) | cytosol | 6.3.2.17 | (HMPREF9708_RS00360 or HMPREF9708_RS00665) and (HMPREF9708_RS00360 or HMPREF9708_RS00665) | -
Formate-Tetrahydrofolate Ligase | ATP + Formate + 5,6,7,8-Tetrahydrofolate => 10-Formyltetrahydrofolate + ADP + phosphate | cytosol | 6.3.2.17 | HMPREF9708_RS02280 | -
Folylpolyglutamate Synthetase (10Fthf) | 10-Formyltetrahydrofolate + ATP + 4 L-glutamate => 10-formyltetrahydrofolate-[Glu](5) + ADP + 3 H2O + H+ + phosphate | cytosol | 6.3.2.17 | (HMPREF9708_RS00665 or HMPREF9708_RS00360) and (HMPREF9708_RS00360 or HMPREF9708_RS00665) | -
Methenyltetrahydrofolate Cyclohydrolase | H2O + 5,10-Methenyltetrahydrofolate <=> 10-Formyltetrahydrofolate + H+ | cytosol | 3.5.4.9 | HMPREF9708_RS02280 or (HMPREF9708_RS02275 and HMPREF9708_RS02275) | -
2-amino-4-hydroxy-6-hydroxymethyldihydropteridine diphosphokinase | 2-Amino-4-hydroxy-6-hydroxymethyl-7,8-dihydropteridine + ATP => 2-Amino-4-hydroxy-6-hydroxymethyl-7,8-dihydropteridine diphosphate + AMP + H+ | cytosol | 2.7.6.3 | HMPREF9708_RS00370 | -
dihydropteroate synthase | 2-Amino-4-hydroxy-6-hydroxymethyl-7,8-dihydropteridine diphosphate + 4-Aminobenzoate => Dihydropteroate + Diphosphate | cytosol | 2.5.1.15 | HMPREF9708_RS00380 | -
Dihydroneopterin triphosphate pyrophosphatase | 7,8-dihydroneopterin 3-triphosphate(4-) + H2O => Dihydroneopterin monophosphate + H+ + Diphosphate | cytosol | 3.6.1.- | HMPREF9708_RS00355 | -
Dihydroneopterin monophosphate dephosphorylase | Dihydroneopterin monophosphate + H2O => Dihydroneopterin + phosphate | cytosol | 3.6.1.- | HMPREF9708_RS00355 | -
Formiminotetrahydrofolate Cyclodeaminase (Ec 4.3.1.4) | 5-Formiminotetrahydrofolate + 2 H+ <=> 5,10-Methenyltetrahydrofolate + Ammonium | cytosol | 3.2.1.18 | HMPREF9708_RS02270 | -
Methylenetetrahydrofolate Dehydrogenase (NADP) | 5,10-Methylenetetrahydrofolate + NADP+ <=> 5,10-Methenyltetrahydrofolate + NADPH | cytosol | 1.5.1.5 | HMPREF9708_RS02275 and HMPREF9708_RS02275 | -
5-Formethyltetrahydrofolate Cyclo-Ligase | 5-formyltetrahydrofolate(2-) + ATP => ADP + 5,10-Methenyltetrahydrofolate + phosphate | cytosol | 6.3.3.2 | HMPREF9708_RS07090 | -
methylenetetrahydrofolate reductase NADPH2 | 5-Methyltetrahydrofolate + NADP+ <=> 2 H+ + 5,10-Methylenetetrahydrofolate + NADPH | cytosol | 1.5.1.20 | - | -
GTP 7, 8-8, 9-Dihydrolase | GTP + H2O => Formamidopyrimidine nucleoside triphosphate | cytosol | 3.5.4.16 | HMPREF9708_RS00365 | -
Formamidopyrimidine Nucleoside Triphosphate 7, 8-8, 9-Dihydrolase | Formamidopyrimidine nucleoside triphosphate + H2O => 2,5-Diaminopyrimidine nucleoside triphosphate + Formate + H+ | cytosol | 3.5.4.16 | HMPREF9708_RS00365 | -
GTP 7, 8-8, 9-Dihydrolase | 2,5-Diaminopyrimidine nucleoside triphosphate => 2,5-Diamino-6-(5-triphosphoryl-3,4-trihydroxy-2-oxopentyl)- amino-4-oxopyrimidine | cytosol | 3.5.4.16 | HMPREF9708_RS00365 | -
2-Amino-4-Hydroxy-6- (Erythro-1, 2, 3-Trihydroxypropyl) Dihydropteridine Triphosphate 7, 8-8, 9-Dihydrolase | 7,8-dihydroneopterin 3-triphosphate(4-) + H2O => 2,5-Diamino-6-(5-triphosphoryl-3,4-trihydroxy-2-oxopentyl)- amino-4-oxopyrimidine | cytosol | 3.5.4.16 | HMPREF9708_RS00365 | -

Subsystem: Folate metabolism